# Arginine and proline metabolism - Geomonas oryzisoli
KEGG pathway ger00330
Organism: Geomonas oryzisoli (Prokaryotes > Bacteria > Thermodesulfobacteriota > Geomonas)
Derived from the reference map by orthology, which does not show that the pathway is active here.
Only part of this genome's gene assignments is listed here.
Class: Metabolism > Amino acid metabolism

[Proline biosynthesis, glutamate => proline (module M00015, complete in this genome)]
1) L-Glutamate => L-Glutamyl 5-phosphate. ATP + L-Glutamate <=> ADP + L-Glutamyl 5-phosphate (R00239, EC 2.7.2.11). Catalysed by glutamate 5-kinase: proB (KP004_18065).
2) L-Glutamyl 5-phosphate => L-Glutamate 5-semialdehyde. L-Glutamate 5-semialdehyde + Orthophosphate + NADP+ <=> L-Glutamyl 5-phosphate + NADPH + H+ (R03313, EC 1.2.1.41). Catalysed by glutamate-5-semialdehyde dehydrogenase: KP004_18060.
3) L-Glutamate 5-semialdehyde <=> (S)-1-Pyrroline-5-carboxylate. L-Glutamate 5-semialdehyde <=> (S)-1-Pyrroline-5-carboxylate + H2O (R03314). Non-enzymatic.
4) (S)-1-Pyrroline-5-carboxylate <=> L-Proline. L-Proline + NADP+ <=> (S)-1-Pyrroline-5-carboxylate + NADPH + H+ (R01251, EC 1.5.1.2). Catalysed by pyrroline-5-carboxylate reductase: proC (KP004_03485).

[Proline degradation, proline => glutamate (module M00970, complete in this genome)]
1) L-Proline => (S)-1-Pyrroline-5-carboxylate. L-Proline + Quinone <=> (S)-1-Pyrroline-5-carboxylate + Hydroquinone (R01253, EC 1.5.5.2). Catalysed by RHH-type transcriptional regulator, proline utilization regulon repressor / proline dehydrogenase / delta 1-pyrroline-5-carboxylate dehydrogenase: pruA (KP004_11025).
2) (S)-1-Pyrroline-5-carboxylate <=> L-Glutamate 5-semialdehyde. L-Glutamate 5-semialdehyde <=> (S)-1-Pyrroline-5-carboxylate + H2O (R03314). Non-enzymatic.
3) L-Glutamate 5-semialdehyde => L-Glutamate. L-Glutamate 5-semialdehyde + NADP+ + H2O <=> L-Glutamate + NADPH + H+ (R13148, EC 1.2.1.88). Catalysed by RHH-type transcriptional regulator, proline utilization regulon repressor / proline dehydrogenase / delta 1-pyrroline-5-carboxylate dehydrogenase: pruA.

[Further reactions]
L-Arginine => Agmatine. L-Arginine <=> Agmatine + CO2 (R00566, EC 4.1.1.19). Catalysed by arginine decarboxylase: speA (KP004_06160).
(S)-1-Pyrroline-5-carboxylate <=> L-Proline. L-Proline + NAD+ <=> (S)-1-Pyrroline-5-carboxylate + NADH + H+ (R01248, EC 1.5.1.2). Catalysed by pyrroline-5-carboxylate reductase: proC.
L-Arginine => L-Ornithine. L-Arginine + H2O <=> L-Ornithine + Urea (R00551, EC 3.5.3.1). Catalysed by arginase: rocF (KP004_11245).
Agmatine => N-Carbamoylputrescine. Agmatine + H2O <=> N-Carbamoylputrescine + Ammonia (R01416, EC 3.5.3.12). Catalysed by agmatine deiminase: KP004_08390.
N-Carbamoylputrescine => Putrescine. N-Carbamoylputrescine + H2O <=> Putrescine + CO2 + Ammonia (R01152, EC 3.5.1.53). Catalysed by N-carbamoylputrescine amidase: KP004_08385.
Putrescine => 4-Aminobutyraldehyde. Putrescine + 2-Oxoglutarate <=> 4-Aminobutyraldehyde + L-Glutamate (R01155, EC 2.6.1.82). Catalysed by putrescine aminotransferase: KP004_09060, KP004_09095.
Agmatine => N1-[(S)-3-amino-3-carboxypropyl]agmatine. N1-[(S)-3-amino-3-carboxypropyl]agmatine + NADP+ + H2O <=> Agmatine + L-Aspartate 4-semialdehyde + NADPH + H+ (R13291, EC 1.5.1.55). Catalysed by carboxyaminopropylagmatine dehydrogenase: KP004_06150.
N1-[(S)-3-amino-3-carboxypropyl]agmatine => N1-(3-Aminopropyl)agmatine. N1-[(S)-3-amino-3-carboxypropyl]agmatine <=> N1-(3-Aminopropyl)agmatine + CO2 (R13284, EC 4.1.1.127). Catalysed by carboxyaminopropylagmatine decarboxylase: nspC (KP004_06155).
Creatinine <=> Creatine. Creatinine + H2O <=> Creatine (R01884, EC 3.5.2.10). Catalysed by creatinine amidohydrolase: KP004_09685.
L-Glutamate 5-semialdehyde => L-Glutamate. L-Glutamate 5-semialdehyde + NAD+ + H2O <=> L-Glutamate + NADH + H+ (R00245, EC 1.2.1.88). Catalysed by RHH-type transcriptional regulator, proline utilization regulon repressor / proline dehydrogenase / delta 1-pyrroline-5-carboxylate dehydrogenase: pruA.
(S)-1-Pyrroline-5-carboxylate => L-Glutamate. (S)-1-Pyrroline-5-carboxylate + NAD+ + 2 H2O <=> L-Glutamate + NADH + H+ (R00707, EC 1.2.1.88). Catalysed by RHH-type transcriptional regulator, proline utilization regulon repressor / proline dehydrogenase / delta 1-pyrroline-5-carboxylate dehydrogenase: pruA.
L-1-Pyrroline-3-hydroxy-5-carboxylate => Hydroxyproline. Hydroxyproline + NAD+ <=> L-1-Pyrroline-3-hydroxy-5-carboxylate + NADH + H+ (R03291, EC 1.5.1.2). Catalysed by pyrroline-5-carboxylate reductase: proC.
Hydroxyproline => (S)-1-Pyrroline-5-carboxylate. Hydroxyproline <=> (S)-1-Pyrroline-5-carboxylate + H2O (R11819, EC 4.2.1.172). Catalysed by trans-4-hydroxy-L-proline dehydratase: KP004_08265.
L-1-Pyrroline-3-hydroxy-5-carboxylate => Hydroxyproline. Hydroxyproline + NADP+ <=> L-1-Pyrroline-3-hydroxy-5-carboxylate + NADPH + H+ (R03293, EC 1.5.1.2). Catalysed by pyrroline-5-carboxylate reductase: proC.
L-4-Hydroxyglutamate semialdehyde => L-erythro-4-Hydroxyglutamate. L-erythro-4-Hydroxyglutamate + NADH + H+ <=> L-4-Hydroxyglutamate semialdehyde + NAD+ + H2O (R05051, EC 1.2.1.88). Catalysed by RHH-type transcriptional regulator, proline utilization regulon repressor / proline dehydrogenase / delta 1-pyrroline-5-carboxylate dehydrogenase: pruA.
L-erythro-4-Hydroxyglutamate => (4R)-4-Hydroxy-2-oxoglutarate. L-erythro-4-Hydroxyglutamate + 2-Oxoglutarate <=> (4R)-4-Hydroxy-2-oxoglutarate + L-Glutamate (R05052, EC 2.6.1.1). Catalysed by aspartate aminotransferase: KP004_04105.
L-1-Pyrroline-3-hydroxy-5-carboxylate => L-erythro-4-Hydroxyglutamate. L-1-Pyrroline-3-hydroxy-5-carboxylate + NAD+ + 2 H2O <=> L-erythro-4-Hydroxyglutamate + NADH + H+ (R04444, EC 1.2.1.88). Catalysed by RHH-type transcriptional regulator, proline utilization regulon repressor / proline dehydrogenase / delta 1-pyrroline-5-carboxylate dehydrogenase: pruA.
L-1-Pyrroline-3-hydroxy-5-carboxylate => L-erythro-4-Hydroxyglutamate. L-1-Pyrroline-3-hydroxy-5-carboxylate + NADP+ + 2 H2O <=> L-erythro-4-Hydroxyglutamate + NADPH + H+ (R04445, EC 1.2.1.88). Catalysed by RHH-type transcriptional regulator, proline utilization regulon repressor / proline dehydrogenase / delta 1-pyrroline-5-carboxylate dehydrogenase: pruA.

[Other genes on the map]
KP004_11250: hypothetical protein [K28013; EC 4.3.1.12]

[Modules complete in this genome]
Proline biosynthesis, glutamate => proline (M00015)
Proline degradation, proline => glutamate (M00970)
